One subsystem of EMBL GEMs Granulicella tundricola MP5ACTX9, a genome-scale metabolic model of Granulicella tundricola MP5ACTX9: 10 reactions and 11 genes.
The model file names no subsystems; reactions are grouped by the subsystem or pathway that their identifiers have in BiGG, VMH, KEGG or MetaCyc, so a group may be only a fragment of its pathway.

reaction | equation | compartment | EC | gene rule | PMID
Glycolaldehyde dehydrogenase | Glycolaldehyde + H2O + NAD+ => Glycolate + 2 H+ + NADH | cytosol | 1.2.1.21 | - | -
2-amino-4-hydroxy-6-hydroxymethyldihydropteridine diphosphokinase | ATP + 2 Amino 4 hydroxy 6 hydroxymethyl 7 8 dihydropteridine => AMP + H+ + 2 Amino 4 hydroxy 6 hydroxymethyl 7 8 dihydropteridine diphosphate | cytosol | - | WP_013582025.1 | -
Dihydropteroate synthase | 4-Aminobenzoate + 2 Amino 4 hydroxy 6 hydroxymethyl 7 8 dihydropteridine diphosphate => Dihydropteroate + Diphosphate | cytosol | 2.5.1.15 | - | -
Formate-tetrahydrofolate ligase | ATP + Formate + 5,6,7,8-Tetrahydrofolate => 10-Formyltetrahydrofolate + ADP + Phosphate | cytosol | 6.3.4.3 | WP_013572896.1 | -
Methenyltetrahydrofolate cyclohydrolase | H2O + 5,10-Methenyltetrahydrofolate <=> 10-Formyltetrahydrofolate + H+ | cytosol | 3.5.4.9 | WP_013578792.1 | -
5-Formyltetrahydrofolate | 5-Formyltetrahydrofolate + L-Glutamate + H+ => 5,6,7,8-Tetrahydrofolate + N-Formyl-L-glutamate | cytosol | 2.1.2.5 | WP_013580272.1 | -
Glycine Cleavage System | Glycine + NAD+ + 5,6,7,8-Tetrahydrofolate => CO2 + 5,10-Methylenetetrahydrofolate + NADH + Ammonium | cytosol | 2.1.2.10 | WP_013581419.1 or (WP_013581004.1 and WP_013581418.1 and WP_013581419.1 and WP_013581420.1 and WP_013581423.1) | -
Methylenetetrahydrofolate dehydrogenase (NADP) | 5,10-Methylenetetrahydrofolate + NADP+ <=> 5,10-Methenyltetrahydrofolate + NADPH | cytosol | 1.5.1.5 | WP_013578792.1 | -
Tetrahydrofolate aminomethyltransferase | H2O + 5,10-Methenyltetrahydrofolate => 5-Formyltetrahydrofolate + H+ | cytosol | 2.1.2.10 | WP_013578453.1 | -
5 10 methylenetetrahydrofolatereductase  NADPH | 2 H+ + 5,10-Methylenetetrahydrofolate + NADPH => 5-Methyltetrahydrofolate + NADP+ | cytosol | 1.5.1.20 | WP_013580944.1 | -

Genes: WP_013572896.1, WP_013580272.1, WP_013581419.1, WP_013581004.1, WP_013581418.1, WP_013581420.1, WP_013581423.1, WP_013582025.1, WP_013578792.1, WP_013580944.1, WP_013578453.1

Subsystem: Folate Metabolism